L-lysine biosynthesis via DAP pathway in Oceanisphaera profunda

Class: Amino-acid biosynthesis. Proteins placed by automatic annotation (unreviewed entries).

Sub-pathway: (S)-tetrahydrodipicolinate from L-aspartate
Step 1 of 4: aspartate kinase (EC 2.7.2.4). Genes: CBP31_01700 (A0A1Y0D334)
  L-aspartate + ATP = 4-phospho-L-aspartate + ADP [RHEA:23776]
Step 1 of 4: aspartate kinase (EC 2.7.2.4); homoserine dehydrogenase (EC 1.1.1.3). Genes: CBP31_08675 (A0A1Y0D687)
  L-aspartate + ATP = 4-phospho-L-aspartate + ADP [RHEA:23776]
  L-homoserine + NAD(+) = L-aspartate 4-semialdehyde + NADH + H(+) [RHEA:15757]
  L-homoserine + NADP(+) = L-aspartate 4-semialdehyde + NADPH + H(+) [RHEA:15761]
Step 2 of 4: aspartate-semialdehyde dehydrogenase (EC 1.2.1.11). Genes: asd (CBP31_04020, A0A1Y0D3W9)
  L-aspartate 4-semialdehyde + phosphate + NADP(+) = 4-phospho-L-aspartate + NADPH + H(+) [RHEA:24284]
Step 3 of 4: 4-hydroxy-tetrahydrodipicolinate synthase (EC 4.3.3.7). Genes: dapA (CBP31_09970, A0A1Y0D5U2)
  L-aspartate 4-semialdehyde + pyruvate = (2S,4S)-4-hydroxy-2,3,4,5-tetrahydrodipicolinate + H2O + H(+) [RHEA:34171]
Step 4 of 4: 4-hydroxy-tetrahydrodipicolinate reductase (EC 1.17.1.8). Genes: dapB (CBP31_13745, A0A1Y0D7P0)
  (S)-2,3,4,5-tetrahydrodipicolinate + NADP(+) + H2O = (2S,4S)-4-hydroxy-2,3,4,5-tetrahydrodipicolinate + NADPH + H(+) [RHEA:35331]
  (S)-2,3,4,5-tetrahydrodipicolinate + NAD(+) + H2O = (2S,4S)-4-hydroxy-2,3,4,5-tetrahydrodipicolinate + NADH + H(+) [RHEA:35323]

Sub-pathway: DL-2,6-diaminopimelate from (S)-tetrahydrodipicolinate
Step 1 of 1: diaminopimelate dehydrogenase (EC 1.4.1.16). Genes: CBP31_13355 (A0A1Y0D7G4)
  meso-2,6-diaminopimelate + NADP(+) + H2O = (S)-2-amino-6-oxoheptanedioate + NH4(+) + NADPH + H(+) [RHEA:13561]

Sub-pathway: DL-2,6-diaminopimelate from LL-2,6-diaminopimelate
Step 1 of 1: diaminopimelate epimerase (EC 5.1.1.7). Genes: dapF (CBP31_07715, A0A1Y0D4R6)
  (2S,6S)-2,6-diaminopimelate = meso-2,6-diaminopimelate [RHEA:15393]

Sub-pathway: L-lysine from DL-2,6-diaminopimelate
Step 1 of 1: diaminopimelate decarboxylase (EC 4.1.1.20). Genes: lysA (CBP31_07710, A0A1Y0D4S4)
  meso-2,6-diaminopimelate + H(+) = L-lysine + CO2 [RHEA:15101]
